Organism: Flavobacterium urumqiense. Proteins placed by automatic annotation (unreviewed entries).

Sub-pathway: S-adenosyl-L-methionine from L-methionine
Step 1 of 1: methionine adenosyltransferase (EC 2.5.1.6). Genes: metK (SAMN04488130_10168, A0A1H5RZD9)
  L-methionine + ATP + H2O = S-adenosyl-L-methionine + phosphate + diphosphate [RHEA:21080]

Pathway: S-adenosyl-L-methionine biosynthesis (amino-acid biosynthesis) in Flavobacterium urumqiense.
